One subsystem of AGORA2 Methanosphaera stadtmanae DSM 3091, a genome-scale metabolic model of Methanosphaera stadtmanae DSM 3091, version 2.01: 13 reactions and 10 genes.
Reactions are grouped by the subsystem they have in other AGORA2 strains.

1. Methyltransferase, EC 2.1.1.-
   5 Methyltetrahydropteroyltri L glutamate + S-Adenosyl-L-homocysteine + proton <-> S-Adenosyl-L-methionine + Tetrahydropteroyltri L glutamate  (cytoplasm)
   Genes: g.948.peg.743
   MetaNetX MNXR29256

2. Adenosylhomocysteinase, EC 3.3.1.1
   S-Adenosyl-L-homocysteine + Water <-> Adenosine + L-homocysteine  (cytoplasm)
   Genes: g.948.peg.500
   MetaNetX MNXR578

3. O-Acetyl-L-homoserine acetate-lyase, EC 2.5.1.49
   O-Acetyl-L-homoserine + Reduced thioredoxin + thiosulfate(2-) <-> Acetate + proton + L-homocysteine + Sulfite + Oxidized thioredoxin  (cytoplasm)
   Genes: g.948.peg.1493
   MetaNetX MNXR93985

4. cysteine synthase (Thiosulfate), EC 2.5.1.47
   O-Acetyl-L-serine + Reduced thioredoxin + thiosulfate(2-) <-> Acetate + L-cysteine + proton + Sulfite + Oxidized thioredoxin  (cytoplasm)
   Genes: g.948.peg.231
   MetaNetX MNXR82091

5. L-methionine-S-oxide reductase, reversible, EC 1.8.4.13, 1.8.4.14
   L-Methionine Sulfoxide + Reduced thioredoxin <-> Water + L-methionine + Oxidized thioredoxin  (cytoplasm)
   Genes: g.948.peg.1210
   MetaNetX MNXR83306

6. Methionine Adenosyltransferase, EC 2.5.1.6
   ATP + Water + L-methionine -> S-Adenosyl-L-methionine + hydrogenphosphate + Diphosphate  (cytoplasm)
   Genes: g.948.peg.508
   Rhea 21083; KEGG R00177; MetaNetX MNXR101407

7. 5-MethyltetrahydrofolateL-homocysteine S-methyltransferase, EC 2.1.1.13
   5-Methyltetrahydrofolate + L-homocysteine <-> proton + L-methionine + 5,6,7,8-Tetrahydrofolate  (cytoplasm)
   MetaNetX MNXR3495

8. Cystathionine Beta-Synthase, EC 4.2.1.22
   L-homocysteine + L-serine -> L-cystathionine + Water  (cytoplasm)
   Genes: 339860.6.433_5.peg
   Rhea 10115; KEGG R01290; MetaNetX MNXR97019

9. 5 methyltetrahydropteroyltriglutamate homocysteine S methyltransferase, EC 2.1.1.14
   5 Methyltetrahydropteroyltri L glutamate + L-homocysteine -> L-methionine + Tetrahydropteroyltri L glutamate  (cytoplasm)
   Genes: g.948.peg.743
   MetaNetX MNXR7613

10. homoserine O-trans-acetylase, EC 2.3.1.31
   Acetyl-CoA + L-homoserine <-> O-Acetyl-L-homoserine + Coenzyme A  (cytoplasm)
   Genes: 339860.6.1459.peg or 339860.6.656.peg
   MetaNetX MNXR3046

11. Serine acetyltransferase (EC 2.3.1.30)
   Acetyl-CoA + L-serine -> O-Acetyl-L-serine + Coenzyme A  (cytoplasm)
   Genes: 339860.6.434_1.peg
   MetaNetX MNXR4808

12. cysteine synthase, EC 2.5.1.47
   O-Acetyl-L-serine + Hydrogen sulfide -> Acetate + L-cysteine + proton  (cytoplasm)
   Genes: 339860.6.433_5.peg
   MetaNetX MNXR30965

13. O-succinylhomoserine lyase (H2S), irreversible, EC 4.2.99.9
   Hydrogen sulfide + O-Succinyl-L-homoserine -> proton + L-homocysteine + Succinate  (cytoplasm)
   Genes: g.948.peg.1493
   MetaNetX MNXR32404

Subsystem: Methionine and cysteine metabolism